Biosynthesis of various plant secondary metabolites - Spirosoma endbachense
KEGG pathway senf00999
Organism: Spirosoma endbachense (Prokaryotes > Bacteria > Bacteroidota > Spirosoma)
Projected from a reference pathway through KEGG orthologs, so not all of it need apply to this organism.
Class: Metabolism > Biosynthesis of other secondary metabolites

Reactions
* L-Methionine => S-Adenosyl-L-methionine. Orthophosphate + Diphosphate + S-Adenosyl-L-methionine <=> ATP + L-Methionine + H2O (R00177, EC 2.5.1.6). Catalysed by S-adenosylmethionine synthetase: GJR95_15850.
* cis-beta-D-Glucosyl-2-hydroxycinnamate => cis-2-Hydroxycinnamate. cis-beta-D-Glucosyl-2-hydroxycinnamate + H2O <=> cis-2-Hydroxycinnamate + D-Glucose (R04998, EC 3.2.1.21). Catalysed by beta-glucosidase: GJR95_35055, GJR95_37825, GJR95_37890; beta-glucosidase: GJR95_03590.
